flavonoid biosynthesis

Organism: Populus trichocarpa
Source: PoplarCyc Gramene table (computationally predicted pathway/genome database)

Reaction steps:
1. 4-coumarate + coenzyme A + ATP => (E)-4-coumaroyl-CoA + AMP + diphosphate (EC 6.2.1.12; 4-COUMARATE--COA-LIGASE-RXN)
   enzyme: 4-coumarate-CoA ligase, encoded by GDPS-49976, GDPS-52381, GDPS-47007, GDPS-52755, GDPS-46036, GDPS-46241, GDPS-51906, GDPS-51464, GDPS-47967, GDPS-53892, GDPS-53307, GDPS-53617, GDPS-51038, GDPS-53746, GDPS-51177, GDPS-51391, GDPS-50988, GDPS-45454, GDPS-46505, GDPS-46421, GDPS-53811, GDPS-50949, GDPS-48453, GDPS-48377, GDPS-46303, GDPS-46566, GDPS-46140, GDPS-51463, GDPS-51007, GDPS-49847, GDPS-48243, GDPS-52239
2. 3 H+ + (E)-4-coumaroyl-CoA + 3 malonyl-CoA => naringenin chalcone + 3 CO2 + 4 coenzyme A (EC 2.3.1.74; NARINGENIN-CHALCONE-SYNTHASE-RXN)
   enzyme: naringenin-chalcone synthase, encoded by GDPS-52674, GDPS-52033, GDPS-49953, GDPS-53261, GDPS-53464, GDPS-53170, GDPS-46896, GDPS-53851, GDPS-50508, GDPS-49034, GDPS-46769, GDPS-49755, GDPS-50411
3. naringenin chalcone => (2S)-naringenin (EC 5.5.1.6; APIGNAR-RXN)
   enzyme: chalcone isomerase, encoded by GDPS-50478
4. (2S)-naringenin + 2-oxoglutarate + dioxygen => (+)-dihydrokaempferol + succinate + CO2 (EC 1.14.11.9; NARINGENIN-3-DIOXYGENASE-RXN)
   no enzyme is linked to this step in the database
5. 4 H+ + (E)-4-coumaroyl-CoA + 3 malonyl-CoA + NADPH => isoliquiritigenin + 4 coenzyme A + 3 CO2 + NADP+ + H2O (EC 2.3.1.170; RXN-3142)
   enzyme: 6'-deoxychalcone synthase, encoded by GDPS-52556, GDPS-49159, GDPS-47960, GDPS-52064, GDPS-50722
   follows step 1

Genes (51): GDPS-49976, GDPS-52381, GDPS-47007, GDPS-52755, GDPS-46036, GDPS-46241, GDPS-51906, GDPS-51464, GDPS-47967, GDPS-53892, GDPS-53307, GDPS-53617, GDPS-51038, GDPS-53746, GDPS-51177, GDPS-51391, GDPS-50988, GDPS-45454, GDPS-46505, GDPS-46421, GDPS-53811, GDPS-50949, GDPS-48453, GDPS-48377, GDPS-46303, GDPS-46566, GDPS-46140, GDPS-51463, GDPS-51007, GDPS-49847, GDPS-48243, GDPS-52239, GDPS-52674, GDPS-52033, GDPS-49953, GDPS-53261, GDPS-53464, GDPS-53170, GDPS-46896, GDPS-53851, GDPS-50508, GDPS-49034, GDPS-46769, GDPS-49755, GDPS-50411, GDPS-50478, GDPS-52556, GDPS-49159, GDPS-47960, GDPS-52064, GDPS-50722

Identifier: PWY1F-FLAVSYN
Synonyms: flavonoid biosynthesis
Pathway class: Flavonoid Biosynthesis
Linked pathways: 4-coumarate -> phenylpropanoid biosynthesis, initial reactions; (+)-dihydrokaempferol -> flavonol biosynthesis -> leucopelargonidin and leucocyanidin biosynthesis
Evidence in the reference record: experimental
References: PMID 10536025

Summary (from the reference record of this pathway):
Flavonoids are secondary metabolites formed from phenylpropanoid and fatty acid derivatives and have important functions, acting as UV-B protectors [PMID 11724379], attractors of pollinators and seed dispersers, insect feeding attractors, anti-feedants, signal molecules in legume-rhizobium bacteria interactions [PMID 3738520], and fungicides. Flavonoids have also received a lot of attention due to their effect of human health. In some plant species, flavonoids are required for fertility, but this is not the case in Arabidopsis [PMID 8672888]. Biosynthesis is thought to occur in the cytoplasm through enzymes that are associated with the endoplasmatic reticulum membranes [PMID 3321063] where the enzymes form a large, macromolecular complex [PMID 10536025]. The structure of the major flavonoids in Arabidopsis have recently been described [PMID 10514319]. Under greenhouse conditions, only kaempferol glycosides accumulate in Arabidopsis. With higher UV exposure, quercetin metabolites can be detected as well [PMID 10514319]. Most flavonoids accumulate in the vacuole, the cuticular wax and in the cell wall [PMID 10975502]. Flavonoids constitute a relatively diverse family of aromatic molecules that are derived from Phenylalanine and malonyl-coenzyme A (CoA; via the fatty acidic pathway). [PMID 11402179] There are six major subgroups found in most higher plants: the chalcones, flavones, flavonols, flavandiols, anthocyanins, and condensed tannins (proanthocyanidins); a seventh group, the aurones, are not ubiquitos. Isoflavonoids are found mostly in legumes but also in a small number of non-legume plants and another specialized form of flavonoids, the phlobaphenes (monomers: 3-deoxyanthocyanins), have been detected in only a few species so far. Stilbenes, closely related to flavonoids, are synthesized by yet another group of unrelated species.
